Gravitropism under normal or artificial gravity environments

Organism: Amborella trichopoda
Source: Plant Reactome R-ATR-9826798; GO: gravitropism (GO:0009630)

Inferred computationally, by protein orthology, from the curated rice pathway; names of forms and residue numbers follow that pathway's proteins.

Part of: Responses to stimuli: abiotic stimuli and stresses
Sub-pathways:
- Regulation of seed germination and coleoptile growth under submergence and normal gravity environment
- Root gravitropism
- Shoot gravitropism: development, growth, and architecture of shoot in response to gravity

Participating genes (sub-pathways included) (92): ADG1, AMTR_s00027p00045420, AMTR_s00065p00201830, AMTR_s00103p00133560, APX3, AmbF1, BEH4, CCD7, CCD8, CSD1, CSD2, CYP711A1, DBE1, EMB2729, FSD2, FSD3, GBSS1, HB-2, ISA3, KNAT1, LDA, LOC18422029, LOC18422273, LOC18422474, LOC18422521, LOC18422552, LOC18423285, LOC18423499, LOC18423687, LOC18424058, LOC18424278, LOC18425151, LOC18425207, LOC18425270, LOC18425278, LOC18427104, LOC18427246, LOC18427644, LOC18427851, LOC18428208, LOC18428581, LOC18428740, LOC18429596, LOC18430178, LOC18430226, LOC18431325, LOC18431341, LOC18431441, LOC18432270, LOC18432387, LOC18433414, LOC18433423, LOC18433706, LOC18435179, LOC18435659, LOC18437042, LOC18437573, LOC18437669, LOC18439119, LOC18440520, LOC18440842, LOC18440912, LOC18440950, LOC18441191, LOC18441379, LOC18442791, LOC18442793, LOC18442796, LOC18443236, LOC18443292, LOC18443530, LOC18443884, LOC18445708, LOC18445925, LOC18446412, LOC18447048, LOC18447766, LOC18447767, LOC18447905, LOC18448638, LOC18995789, MAX2, MYB59, NCED4, OMT1, PGM, PIN5, SS1, SS2, SS3, SS4, TEM1
Oryza sativa Japonica Group genes: RBOHE, RBOHF